# Streptomycin biosynthesis - Chloracidobacterium sp. MS 40/45
KEGG pathway chlo00521
Organism: Chloracidobacterium sp. MS 40/45 (Prokaryotes > Bacteria > Acidobacteriota > Chloracidobacterium)
Projected from a reference pathway through KEGG orthologs, so not all of it need apply to this organism.
Class: Metabolism > Biosynthesis of other secondary metabolites

## dTDP-L-Rha biosynthesis, Glc-1P => dTDP-L-Rha (module M00793, complete in this genome)
1. D-Glucose 1-phosphate => dTDP-glucose. dTTP + D-Glucose 1-phosphate <=> Diphosphate + dTDP-glucose (R02328, EC 2.7.7.24). Catalysed by glucose-1-phosphate thymidylyltransferase: J8C02_08180.
2. dTDP-glucose => dTDP-4-oxo-6-deoxy-D-glucose. dTDP-glucose <=> dTDP-4-oxo-6-deoxy-D-glucose + H2O (R06513, EC 4.2.1.46). Catalysed by dTDP-glucose 4,6-dehydratase: J8C02_03955, rfbB (J8C02_04620).
3. dTDP-4-oxo-6-deoxy-D-glucose <=> dTDP-4-dehydro-beta-L-rhamnose (R06514, EC 5.1.3.13). Catalysed by dTDP-4-dehydrorhamnose 3,5-epimerase: rfbC (J8C02_08175), J8C02_12410.
4. dTDP-4-dehydro-beta-L-rhamnose => dTDP-L-rhamnose. dTDP-L-rhamnose + NADP+ <=> dTDP-4-dehydro-beta-L-rhamnose + NADPH + H+ (R02777, EC 1.1.1.133). Catalysed by dTDP-4-dehydrorhamnose reductase: rfbD (J8C02_04070).

## Further reactions
  D-Glucose 6-phosphate <=> 1D-myo-Inositol 3-phosphate (R07324, EC 5.5.1.4). Catalysed by myo-inositol-1-phosphate synthase: J8C02_03340.
  1D-myo-Inositol 3-phosphate => myo-Inositol. 1D-myo-Inositol 3-phosphate + H2O <=> myo-Inositol + Orthophosphate (R01187, EC 3.1.3.25). Catalysed by myo-inositol-1(or 4)-monophosphatase: J8C02_12370.
  D-Glucose => D-Glucose 6-phosphate. ATP + D-Glucose <=> ADP + D-Glucose 6-phosphate (R00299, EC 2.7.1.2). Catalysed by glucokinase: glk (J8C02_05985).

## Modules complete in this genome
  dTDP-L-Rha biosynthesis, Glc-1P => dTDP-L-Rha (M00793)
